Regulon: Kalax.0445s0032 targets
Species: Kalanchoe marnieriana
Database: PlantRegMap
Method: promoter scan with the factor's binding motif, no further support

Genes with the motif in their promoter (640):
Kalax.0001s0010 Kalax.0001s0058 Kalax.0001s0221 Kalax.0002s0016 Kalax.0002s0060 Kalax.0002s0071 Kalax.0002s0196 Kalax.0002s0240 Kalax.0003s0019 Kalax.0003s0041 Kalax.0003s0069 Kalax.0003s0074 Kalax.0004s0042 Kalax.0004s0152 Kalax.0004s0284 Kalax.0005s0128 Kalax.0005s0153 Kalax.0005s0209 Kalax.0005s0298 Kalax.0006s0032 Kalax.0006s0036 Kalax.0006s0053 Kalax.0006s0167 Kalax.0008s0010 Kalax.0008s0089
Kalax.0008s0092 Kalax.0008s0149 Kalax.0008s0179 Kalax.0008s0182 Kalax.0009s0059 Kalax.0009s0123 Kalax.0009s0262 Kalax.0009s0263 Kalax.0009s0285 Kalax.0011s0098 Kalax.0011s0157 Kalax.0011s0205 Kalax.0012s0248 Kalax.0012s0257 Kalax.0013s0009 Kalax.0013s0016 Kalax.0013s0039 Kalax.0014s0030 Kalax.0014s0037 Kalax.0014s0190 Kalax.0015s0063 Kalax.0015s0101 Kalax.0016s0083 Kalax.0017s0003 Kalax.0017s0011
Kalax.0018s0114 Kalax.0020s0093 Kalax.0020s0110 Kalax.0020s0138 Kalax.0020s0143 Kalax.0020s0155 Kalax.0020s0173 Kalax.0021s0010 Kalax.0021s0026 Kalax.0021s0036 Kalax.0021s0042 Kalax.0021s0098 Kalax.0023s0014 Kalax.0023s0015 Kalax.0023s0038 Kalax.0023s0086 Kalax.0024s0079 Kalax.0024s0181 Kalax.0025s0046 Kalax.0025s0061 Kalax.0025s0067 Kalax.0026s0001 Kalax.0026s0093 Kalax.0027s0161 Kalax.0029s0012
Kalax.0029s0056 Kalax.0029s0058 Kalax.0029s0115 Kalax.0030s0057 Kalax.0030s0068 Kalax.0030s0076 Kalax.0030s0111 Kalax.0031s0035 Kalax.0031s0056 Kalax.0031s0062 Kalax.0031s0096 Kalax.0031s0143 Kalax.0032s0165 Kalax.0033s0007 Kalax.0034s0004 Kalax.0034s0042 Kalax.0034s0045 Kalax.0034s0061 Kalax.0034s0062 Kalax.0034s0066 Kalax.0034s0121 Kalax.0035s0106 Kalax.0036s0041 Kalax.0037s0084 Kalax.0037s0086
Kalax.0037s0130 Kalax.0038s0156 Kalax.0039s0025 Kalax.0039s0122 Kalax.0040s0009 Kalax.0041s0020 Kalax.0041s0056 Kalax.0042s0045 Kalax.0042s0089 Kalax.0044s0038 Kalax.0044s0142 Kalax.0045s0075 Kalax.0045s0115 Kalax.0046s0035 Kalax.0046s0042 Kalax.0047s0076 Kalax.0047s0077 Kalax.0048s0024 Kalax.0048s0119 Kalax.0048s0120 Kalax.0049s0093 Kalax.0049s0115 Kalax.0050s0052 Kalax.0051s0016 Kalax.0051s0062
Kalax.0052s0021 Kalax.0052s0050 Kalax.0052s0069 Kalax.0053s0005 Kalax.0053s0012 Kalax.0053s0038 Kalax.0054s0051 Kalax.0054s0096 Kalax.0054s0114 Kalax.0054s0123 Kalax.0055s0004 Kalax.0055s0075 Kalax.0055s0082 Kalax.0056s0094 Kalax.0056s0106 Kalax.0057s0118 Kalax.0058s0067 Kalax.0059s0020 Kalax.0059s0024 Kalax.0059s0087 Kalax.0060s0085 Kalax.0062s0069 Kalax.0063s0058 Kalax.0064s0008 Kalax.0064s0102
Kalax.0065s0013 Kalax.0065s0066 Kalax.0065s0100 Kalax.0066s0051 Kalax.0068s0006 Kalax.0070s0082 Kalax.0073s0016 Kalax.0073s0049 Kalax.0075s0068 Kalax.0076s0053 Kalax.0077s0012 Kalax.0077s0051 Kalax.0078s0022 Kalax.0078s0071 Kalax.0080s0006 Kalax.0081s0004 Kalax.0081s0005 Kalax.0081s0046 Kalax.0082s0015 Kalax.0082s0034 Kalax.0082s0062 Kalax.0082s0100 Kalax.0084s0003 Kalax.0084s0079 Kalax.0086s0014
Kalax.0086s0088 Kalax.0087s0030 Kalax.0088s0056 Kalax.0090s0053 Kalax.0090s0067 Kalax.0091s0050 Kalax.0093s0054 Kalax.0095s0049 Kalax.0096s0058 Kalax.0096s0060 Kalax.0097s0058 Kalax.0097s0059 Kalax.0098s0057 Kalax.0099s0008 Kalax.0099s0077 Kalax.0100s0001 Kalax.0100s0002 Kalax.0101s0006 Kalax.0102s0061 Kalax.0103s0048 Kalax.0103s0051 Kalax.0103s0060 Kalax.0104s0025 Kalax.0106s0045 Kalax.0107s0009
Kalax.0107s0053 Kalax.0108s0034 Kalax.0109s0086 Kalax.0110s0032 Kalax.0111s0004 Kalax.0112s0023 Kalax.0112s0095 Kalax.0114s0029 Kalax.0114s0087 Kalax.0115s0085 Kalax.0115s0102 Kalax.0117s0015 Kalax.0117s0081 Kalax.0118s0011 Kalax.0119s0025 Kalax.0120s0014 Kalax.0120s0027 Kalax.0121s0002 Kalax.0122s0051 Kalax.0124s0024 Kalax.0125s0011 Kalax.0125s0017 Kalax.0125s0042 Kalax.0130s0052 Kalax.0131s0056
Kalax.0132s0002 Kalax.0132s0038 Kalax.0134s0050 Kalax.0137s0010 Kalax.0138s0047 Kalax.0141s0056 Kalax.0142s0043 Kalax.0142s0047 Kalax.0143s0008 Kalax.0145s0003 Kalax.0146s0011 Kalax.0146s0029 Kalax.0147s0006 Kalax.0147s0012 Kalax.0147s0037 Kalax.0149s0025 Kalax.0149s0054 Kalax.0150s0031 Kalax.0150s0071 Kalax.0151s0024 Kalax.0151s0030 Kalax.0151s0052 Kalax.0153s0035 Kalax.0153s0058 Kalax.0154s0058
Kalax.0155s0055 Kalax.0160s0022 Kalax.0162s0078 Kalax.0163s0055 Kalax.0165s0038 Kalax.0166s0020 Kalax.0167s0025 Kalax.0167s0071 Kalax.0168s0039 Kalax.0168s0057 Kalax.0169s0019 Kalax.0169s0038 Kalax.0170s0069 Kalax.0171s0004 Kalax.0171s0032 Kalax.0172s0062 Kalax.0173s0027 Kalax.0174s0028 Kalax.0175s0004 Kalax.0176s0007 Kalax.0176s0019 Kalax.0176s0045 Kalax.0177s0063 Kalax.0177s0085 Kalax.0178s0086
Kalax.0179s0031 Kalax.0179s0064 Kalax.0179s0066 Kalax.0182s0046 Kalax.0186s0007 Kalax.0187s0003 Kalax.0187s0022 Kalax.0187s0050 Kalax.0191s0019 Kalax.0193s0029 Kalax.0194s0012 Kalax.0194s0021 Kalax.0195s0002 Kalax.0198s0042 Kalax.0201s0022 Kalax.0201s0027 Kalax.0201s0028 Kalax.0202s0005 Kalax.0202s0008 Kalax.0202s0018 Kalax.0202s0038 Kalax.0202s0052 Kalax.0204s0034 Kalax.0204s0053 Kalax.0205s0036
Kalax.0205s0060 Kalax.0205s0063 Kalax.0207s0024 Kalax.0209s0007 Kalax.0209s0028 Kalax.0209s0047 Kalax.0210s0076 Kalax.0211s0008 Kalax.0215s0031 Kalax.0215s0040 Kalax.0217s0047 Kalax.0219s0028 Kalax.0220s0055 Kalax.0224s0006 Kalax.0224s0055 Kalax.0225s0028 Kalax.0225s0038 Kalax.0225s0048 Kalax.0225s0071 Kalax.0226s0030 Kalax.0226s0031 Kalax.0229s0048 Kalax.0230s0036 Kalax.0231s0006 Kalax.0231s0008
Kalax.0231s0027 Kalax.0234s0017 Kalax.0235s0035 Kalax.0236s0019 Kalax.0236s0036 Kalax.0236s0063 Kalax.0238s0023 Kalax.0238s0024 Kalax.0238s0038 Kalax.0241s0002 Kalax.0241s0027 Kalax.0241s0038 Kalax.0242s0016 Kalax.0243s0002 Kalax.0243s0011 Kalax.0243s0016 Kalax.0243s0047 Kalax.0244s0005 Kalax.0244s0025 Kalax.0245s0023 Kalax.0249s0046 Kalax.0249s0048 Kalax.0251s0030 Kalax.0253s0042 Kalax.0254s0044
Kalax.0255s0023 Kalax.0256s0008 Kalax.0256s0032 Kalax.0256s0046 Kalax.0257s0028 Kalax.0261s0012 Kalax.0265s0030 Kalax.0267s0065 Kalax.0268s0024 Kalax.0269s0029 Kalax.0270s0029 Kalax.0272s0005 Kalax.0275s0014 Kalax.0277s0020 Kalax.0277s0057 Kalax.0278s0051 Kalax.0279s0013 Kalax.0279s0035 Kalax.0280s0016 Kalax.0283s0028 Kalax.0283s0055 Kalax.0285s0006 Kalax.0286s0043 Kalax.0288s0016 Kalax.0290s0009
Kalax.0294s0031 Kalax.0296s0009 Kalax.0298s0003 Kalax.0298s0020 Kalax.0300s0022 Kalax.0301s0036 Kalax.0302s0053 Kalax.0304s0015 Kalax.0307s0012 Kalax.0309s0030 Kalax.0309s0040 Kalax.0311s0053 Kalax.0312s0009 Kalax.0315s0014 Kalax.0315s0021 Kalax.0316s0015 Kalax.0316s0034 Kalax.0316s0038 Kalax.0317s0017 Kalax.0319s0043 Kalax.0322s0025 Kalax.0323s0012 Kalax.0324s0026 Kalax.0329s0027 Kalax.0329s0056
Kalax.0333s0030 Kalax.0333s0063 Kalax.0334s0006 Kalax.0334s0008 Kalax.0335s0010 Kalax.0340s0021 Kalax.0342s0006 Kalax.0344s0018 Kalax.0345s0013 Kalax.0345s0037 Kalax.0347s0008 Kalax.0347s0009 Kalax.0347s0033 Kalax.0347s0040 Kalax.0349s0012 Kalax.0351s0044 Kalax.0352s0007 Kalax.0352s0031 Kalax.0356s0016 Kalax.0362s0037 Kalax.0370s0026 Kalax.0371s0036 Kalax.0374s0002 Kalax.0375s0033 Kalax.0377s0001
Kalax.0377s0003 Kalax.0377s0043 Kalax.0380s0038 Kalax.0384s0002 Kalax.0385s0003 Kalax.0386s0028 Kalax.0388s0015 Kalax.0389s0009 Kalax.0389s0010 Kalax.0394s0035 Kalax.0403s0002 Kalax.0403s0011 Kalax.0404s0001 Kalax.0404s0003 Kalax.0404s0020 Kalax.0405s0022 Kalax.0410s0023 Kalax.0411s0034 Kalax.0413s0012 Kalax.0415s0026 Kalax.0415s0033 Kalax.0418s0005 Kalax.0419s0030 Kalax.0420s0022 Kalax.0420s0038
Kalax.0421s0034 Kalax.0422s0016 Kalax.0424s0001 Kalax.0425s0004 Kalax.0425s0029 Kalax.0426s0035 Kalax.0428s0002 Kalax.0429s0019 Kalax.0430s0014 Kalax.0431s0026 Kalax.0441s0033 Kalax.0441s0046 Kalax.0445s0014 Kalax.0449s0011 Kalax.0452s0015 Kalax.0452s0019 Kalax.0460s0016 Kalax.0461s0031 Kalax.0465s0009 Kalax.0467s0024 Kalax.0468s0007 Kalax.0468s0028 Kalax.0472s0001 Kalax.0474s0023 Kalax.0476s0005
Kalax.0476s0006 Kalax.0476s0008 Kalax.0482s0010 Kalax.0483s0001 Kalax.0483s0015 Kalax.0485s0020 Kalax.0487s0013 Kalax.0488s0009 Kalax.0489s0011 Kalax.0496s0006 Kalax.0497s0005 Kalax.0497s0013 Kalax.0498s0021 Kalax.0504s0005 Kalax.0505s0017 Kalax.0506s0018 Kalax.0508s0016 Kalax.0509s0013 Kalax.0512s0023 Kalax.0512s0033 Kalax.0523s0014 Kalax.0536s0020 Kalax.0539s0024 Kalax.0553s0012 Kalax.0554s0012
Kalax.0557s0016 Kalax.0561s0002 Kalax.0565s0016 Kalax.0566s0008 Kalax.0574s0009 Kalax.0574s0019 Kalax.0575s0015 Kalax.0580s0011 Kalax.0586s0006 Kalax.0591s0018 Kalax.0591s0025 Kalax.0591s0030 Kalax.0595s0010 Kalax.0601s0028 Kalax.0603s0026 Kalax.0604s0003 Kalax.0604s0004 Kalax.0617s0006 Kalax.0617s0020 Kalax.0619s0010 Kalax.0622s0030 Kalax.0627s0008 Kalax.0631s0007 Kalax.0631s0008 Kalax.0637s0005
Kalax.0637s0014 Kalax.0643s0008 Kalax.0643s0013 Kalax.0644s0009 Kalax.0648s0009 Kalax.0649s0009 Kalax.0652s0018 Kalax.0660s0009 Kalax.0667s0008 Kalax.0667s0017 Kalax.0670s0005 Kalax.0671s0009 Kalax.0672s0012 Kalax.0677s0003 Kalax.0678s0008 Kalax.0679s0012 Kalax.0681s0012 Kalax.0693s0012 Kalax.0715s0008 Kalax.0715s0011 Kalax.0715s0014 Kalax.0716s0007 Kalax.0717s0008 Kalax.0721s0013 Kalax.0730s0015
Kalax.0737s0011 Kalax.0745s0013 Kalax.0747s0017 Kalax.0753s0002 Kalax.0754s0005 Kalax.0756s0013 Kalax.0773s0031 Kalax.0773s0033 Kalax.0776s0012 Kalax.0789s0014 Kalax.0798s0001 Kalax.0798s0006 Kalax.0798s0008 Kalax.0800s0005 Kalax.0800s0011 Kalax.0804s0016 Kalax.0808s0001 Kalax.0812s0004 Kalax.0830s0004 Kalax.0836s0002 Kalax.0837s0005 Kalax.0838s0001 Kalax.0853s0007 Kalax.0854s0003 Kalax.0857s0010
Kalax.0858s0002 Kalax.0878s0005 Kalax.0885s0005 Kalax.0915s0003 Kalax.0919s0006 Kalax.0920s0006 Kalax.0925s0014 Kalax.0932s0006 Kalax.0933s0002 Kalax.0933s0012 Kalax.0938s0008 Kalax.0938s0009 Kalax.0943s0017 Kalax.0949s0012 Kalax.0957s0001 Kalax.0977s0003 Kalax.0983s0002 Kalax.0983s0010 Kalax.0990s0009 Kalax.0998s0013 Kalax.1024s0005 Kalax.1035s0009 Kalax.1062s0006 Kalax.1082s0002 Kalax.1082s0003
Kalax.1082s0004 Kalax.1091s0009 Kalax.1096s0012 Kalax.1107s0006 Kalax.1111s0007 Kalax.1129s0009 Kalax.1133s0007 Kalax.1151s0004 Kalax.1152s0002 Kalax.1155s0003 Kalax.1167s0003 Kalax.1183s0012 Kalax.1184s0005 Kalax.1200s0002 Kalax.1219s0004 Kalax.1229s0001 Kalax.1246s0004 Kalax.1259s0001 Kalax.1289s0003 Kalax.1292s0002 Kalax.1313s0002 Kalax.1319s0002 Kalax.1329s0007 Kalax.1331s0002 Kalax.1334s0001
Kalax.1348s0003 Kalax.1368s0003 Kalax.1383s0007 Kalax.1418s0002 Kalax.1429s0001 Kalax.1430s0005 Kalax.1502s0003 Kalax.1519s0002 Kalax.1531s0005 Kalax.1580s0003 Kalax.1719s0001 Kalax.1762s0002 Kalax.1948s0001 Kalax.1948s0002 Kalax.2038s0001
